Organism: Dyella monticola. Proteins placed by automatic annotation (unreviewed entries).

Sub-pathway: (R)-lactate from methylglyoxal
Step 2 of 2: hydroxyacylglutathione hydrolase (EC 3.1.2.6). Genes: gloB (DWU98_13545, A0A370WWF4)
  an S-(2-hydroxyacyl)glutathione + H2O = a 2-hydroxy carboxylate + glutathione + H(+) [RHEA:21864]

Pathway: methylglyoxal degradation (secondary metabolite metabolism) in Dyella monticola.
